One subsystem of EMBL GEMs Dietzia alimentaria 72, a genome-scale metabolic model of Dietzia alimentaria 72: 69 reactions and 45 genes.
The model file names no subsystems; reactions are grouped by the subsystem or pathway that their identifiers have in BiGG, VMH, KEGG or MetaCyc, so a group may be only a fragment of its pathway.

1. Adenosine deaminase, EC 3.5.4.4
   Adenosine + H+ + H2O → Inosine + Ammonium  (cytosol)
   Genes: WP_010539795.1

2. Insosine kinase, EC 2.7.1.73
   ATP + Inosine → ADP + H+ + IMP  (cytosol)

3. Purine-nucleoside phosphorylase (Inosine), EC 2.4.2.15
   Inosine + Phosphate ⇌ Hypoxanthine + Alpha-D-Ribose 1-phosphate  (cytosol)
   Genes: WP_029458405.1

4. Hypoxanthine phosphoribosyltransferase (Hypoxanthine), EC 2.4.2.8
   Hypoxanthine + 5-Phospho-alpha-D-ribose 1-diphosphate → IMP + Diphosphate  (cytosol)
   Genes: WP_010540140.1

5. Purine-nucleoside phosphorylase (Deoxyinosine), EC 2.4.2.4
   Deoxyinosine + Phosphate ⇌ 2-Deoxy-D-ribose 1-phosphate + Hypoxanthine  (cytosol)
   Genes: WP_029458405.1

6. Purine-nucleoside phosphorylase (Deoxyadenosine), EC 2.4.2.1
   Deoxyadenosine + Phosphate ⇌ 2-Deoxy-D-ribose 1-phosphate + Adenine  (cytosol)
   Genes: WP_029458405.1

7. Purine-nucleoside phosphorylase (Deoxyguanosine), EC 2.4.2.4
   Deoxyguanosine + Phosphate ⇌ 2-Deoxy-D-ribose 1-phosphate + Guanine  (cytosol)
   Genes: WP_029458405.1

8. Thymidine phosphorylase, EC 2.4.2.4
   Phosphate + Thymidine ⇌ 2-Deoxy-D-ribose 1-phosphate + Thymine  (cytosol)
   Genes: WP_010542049.1

9. Guanine deaminase, EC 3.5.4.3
   Guanine + H+ + H2O → Ammonium + Xanthine  (cytosol)
   Genes: WP_010542210.1

10. Purine-nucleoside phosphorylase (Xanthosine), EC 2.4.2.1
   Phosphate + Xanthosine ⇌ Alpha-D-Ribose 1-phosphate + Xanthine  (cytosol)
   Genes: WP_029458405.1

11. Purine-nucleoside phosphorylase (Adenosine), EC 2.4.2.1
   Adenosine + Phosphate ⇌ Adenine + Alpha-D-Ribose 1-phosphate  (cytosol)
   Genes: WP_029458405.1

12. Adenine phosphoribosyltransferase, EC 2.4.2.8
   Adenine + 5-Phospho-alpha-D-ribose 1-diphosphate → AMP + Diphosphate  (cytosol)
   Genes: WP_010541664.1

13. Purine-nucleoside phosphorylase (Guanosine), EC 2.4.2.15
   Guanosine + Phosphate ⇌ Guanine + Alpha-D-Ribose 1-phosphate  (cytosol)
   Genes: WP_029458405.1

14. Xanthine dehydrogenase, EC 1.17.1.4
   H2O + NAD+ + Xanthine → H+ + NADH + Urate  (cytosol)
   Genes: WP_033444351.1

15. Adenylate kinase, EC 2.7.4.3
   AMP + ATP ⇌ 2 ADP  (cytosol)
   Genes: WP_010541189.1

16. Adentylate kinase (GTP), EC 2.7.4.4
   AMP + GTP ⇌ ADP + GDP  (cytosol)
   Genes: WP_010541189.1

17. Adenylate cyclase, EC 4.6.1.1
   ATP → CAMP + Diphosphate  (cytosol)
   Genes: WP_010539716.1 or WP_010542425.1 or WP_010542461.1

18. 3',5'-cyclic-nucleotide phosphodiesterase, EC 3.1.4.53
   CAMP + H2O → AMP + H+  (cytosol)

19. Adenosine kinase, EC 2.7.1.74
   Adenosine + ATP → ADP + AMP + H+  (cytosol)
   Genes: WP_010540550.1

20. Ap4A synthetase, EC 2.7.7
   2 ATP + H+ → P1,P4-Bis(5'-adenosyl) tetraphosphate + Diphosphate  (cytosol)
   Genes: WP_010540159.1

21. Ap4A hydrolase, EC 3.6.1.41
   P1,P4-Bis(5'-adenosyl) tetraphosphate + H2O → 2 ADP + 2 H+  (cytosol)

22. ATP amine hydrolysis (spontaneous), EC 3.5.4.18
   ATP + H+ + H2O → ITP + Ammonium  (cytosol)
   Genes: none (spontaneous)

23. Adentylate kinase (ITP)
   AMP + ITP ⇌ ADP + IDP  (cytosol)
   Genes: WP_010541189.1

24. Nucleoside-triphosphatase (ITP), EC 3.6.1.5
   H2O + ITP → H+ + IDP + Phosphate  (cytosol)
   Genes: WP_010542001.1

25. Nucleoside triphosphate pyrophosphorylase (itp), EC 3.6.1.8
   H2O + ITP → H+ + IMP + Diphosphate  (cytosol)
   Genes: WP_010541937.1

26. Cytosine deaminase, EC 3.5.4.1
   Cytosine + H+ + H2O → Ammonium + Uracil  (cytosol)
   Genes: WP_010539954.1

27. Uracil phosphoribosyltransferase, EC 2.4.2.9
   5-Phospho-alpha-D-ribose 1-diphosphate + Uracil → Diphosphate + UMP  (cytosol)
   Genes: WP_010541683.1 or WP_010542043.1

28. UMP kinase, EC 2.7.4.4
   ATP + UMP ⇌ ADP + UDP  (cytosol)
   Genes: WP_010541560.1 or WP_010541865.1

29. Cytidylate kinase (CMP), EC 2.7.4.25
   ATP + CMP ⇌ ADP + CDP  (cytosol)
   Genes: WP_010541865.1

30. Nucleoside-diphosphate kinase (ATP:CDP), EC 2.7.4.6
   ATP + CDP ⇌ ADP + CTP  (cytosol)
   Genes: WP_010540450.1

31. Nucleoside-triphosphatase (CTP), EC 3.6.1.5
   CTP + H2O → CDP + H+ + Phosphate  (cytosol)
   Genes: WP_010542001.1

32. Ribonucleoside-diphosphate reductase (CDP), EC 1.17.4.1
   CDP + Reduced thioredoxin → DCDP + H2O + Oxidized thioredoxin  (cytosol)
   Genes: WP_010539653.1 or WP_010541224.1 or (WP_010541952.1 and WP_081477185.1)

33. Cytidylate kinase (dCMP), EC 2.7.4.25
   ATP + DCMP ⇌ ADP + DCDP  (cytosol)
   Genes: WP_010541865.1

34. Nucleoside-diphosphate kinase (ATP:dCDP), EC 2.7.4.6
   ATP + DCDP ⇌ ADP + DCTP  (cytosol)
   Genes: WP_010540450.1

35. DCTP deaminase, EC 3.5.4.13
   DCTP + H+ + H2O → DUTP + Ammonium  (cytosol)
   Genes: WP_010540789.1

36. DUTP diphosphatase, EC 3.6.1.23
   DUTP + H2O → DUMP + H+ + Diphosphate  (cytosol)
   Genes: WP_010541827.1 or WP_010542369.1

37. Thymidylate synthase, EC 2.1.1.45
   DUMP + 5,10-Methylenetetrahydrofolate → 7,8-Dihydrofolate + DTMP  (cytosol)
   Genes: WP_010541229.1 or WP_010541599.1

38. DTMP kinase, EC 2.7.4.9
   ATP + DTMP ⇌ ADP + DTDP  (cytosol)
   Genes: WP_010542013.1

39. Nucleoside-diphosphate kinase (ATP:dTDP), EC 2.7.4.6
   ATP + DTDP ⇌ ADP + DTTP  (cytosol)
   Genes: WP_010540450.1

40. Nucleoside triphosphate pyrophosphorylase (dttp), EC 3.6.1.19
   DTTP + H2O → DTMP + H+ + Diphosphate  (cytosol)
   Genes: WP_010542369.1

41. Nucleoside-diphosphate kinase (ATP:dUDP), EC 2.7.4.6
   ATP + DUDP ⇌ ADP + DUTP  (cytosol)
   Genes: WP_010540450.1

42. Nucleoside triphosphate pyrophosphorylase (dctp), EC 3.6.1.65
   DCTP + H2O → DCMP + H+ + Diphosphate  (cytosol)
   Genes: WP_010540016.1 or WP_010542369.1

43. Nucleoside triphosphate pyrophosphorylase (ctp), EC 3.6.1.8
   CTP + H2O → CMP + H+ + Diphosphate  (cytosol)
   Genes: WP_010540016.1 or WP_010542369.1

44. Deoxyadenosine deaminase, EC 3.5.4.4
   Deoxyadenosine + H+ + H2O → Deoxyinosine + Ammonium  (cytosol)
   Genes: WP_010539795.1

45. Diguanylate cyclase
   2 GTP → 2 Diphosphate + Cyclic diguanosine monophosphate  (cytosol)
   Genes: WP_010539672.1 or WP_010539676.1 or WP_010541013.1 or WP_010542012.1 or WP_010542303.1 or WP_029458558.1

46. GTP diphosphohydrolase, EC 3.6.1.5
   GTP + 2 H2O → GMP + 2 H+ + 2 Phosphate  (cytosol)
   Genes: WP_029458270.1

47. Guanylate kinase (GMP:ATP), EC 2.7.4.8
   ATP + GMP ⇌ ADP + GDP  (cytosol)
   Genes: WP_010541690.1

48. GTP amine hydrolysis (spontaneous)
   GTP + H+ + H2O → Ammonium + XTP  (cytosol)
   Genes: none (spontaneous)

49. Nucleoside triphosphate pyrophosphorylase (xtp), EC 3.6.1.66
   H2O + XTP → H+ + Diphosphate + Xanthosine 5'-phosphate  (cytosol)
   Genes: WP_010541937.1

50. Linear diguanylate phosphodiesterase
   H2O + 5-Phosphoguanylyl(3->5)guanosine → 2 GMP + H+  (cytosol)

51. Nucleoside-diphosphate kinase (ATP:GDP), EC 2.7.4.6
   ATP + GDP ⇌ ADP + GTP  (cytosol)
   Genes: WP_010540450.1

52. Nucleoside-diphosphate kinase (ATP:UDP), EC 2.7.4.6
   ATP + UDP ⇌ ADP + UTP  (cytosol)
   Genes: WP_010540450.1

53. Nucleoside triphosphate pyrophosphorylase (utp), EC 3.6.1.8
   H2O + UTP → H+ + Diphosphate + UMP  (cytosol)
   Genes: WP_010542369.1

54. Nicotinate-nucleotide adenylyltransferase, EC 2.7.7.18
   ATP + H+ + Nicotinate D-ribonucleotide ⇌ Deamino-NAD+ + Diphosphate  (cytosol)
   Genes: WP_010540465.1

55. 5'-nucleotidase (UMP), EC 3.1.3.5
   H2O + UMP → Phosphate + Uridine  (periplasm)
   Genes: WP_010539936.1

56. Nucleoside-triphosphatase (GTP), EC 3.6.5.6
   GTP + H2O → GDP + H+ + Phosphate  (cytosol)
   Genes: WP_010542001.1

57. Nucleoside triphosphate pyrophosphorylase (gtp), EC 3.6.1.8
   GTP + H2O → GMP + H+ + Diphosphate  (cytosol)
   Genes: WP_010542369.1

58. Nucleoside triphosphate pyrophosphorylase (atp), EC 3.6.1.8
   ATP + H2O → AMP + H+ + Diphosphate  (cytosol)
   Genes: WP_010542369.1

59. Nucleoside triphosphate tripolyhydrolase
   GTP + H2O → Guanosine + Inorganic triphosphate  (cytosol)
   Genes: WP_010540494.1

60. Ribonucleoside-diphosphate reductase (ADP), EC 1.17.4.1
   ADP + Reduced thioredoxin → DADP + H2O + Oxidized thioredoxin  (cytosol)
   Genes: WP_010539653.1 or WP_010541224.1

61. Deoxyadenylate kinase, EC 2.7.4.3
   ATP + DAMP ⇌ ADP + DADP  (cytosol)
   Genes: WP_081477092.1

62. Nucleoside-diphosphate kinase (ATP:dADP), EC 2.7.4.6
   ATP + DADP ⇌ ADP + DATP  (cytosol)
   Genes: WP_010540450.1

63. Nucleoside triphosphate pyrophosphorylase (datp), EC 3.6.1.19
   DATP + H2O → DAMP + H+ + Diphosphate  (cytosol)
   Genes: WP_010540771.1 or WP_010542369.1

64. Ribonucleoside-diphosphate reductase (GDP), EC 1.17.4.1
   GDP + Reduced thioredoxin → DGDP + H2O + Oxidized thioredoxin  (cytosol)
   Genes: WP_010539653.1 or WP_010541224.1 or (WP_010541952.1 and WP_081477185.1)

65. Deoxyguanylate kinase (dGMP:ATP), EC 2.7.4.8
   ATP + DGMP ⇌ ADP + DGDP  (cytosol)
   Genes: WP_010541690.1

66. Nucleoside-diphosphate kinase (ATP:dGDP), EC 2.7.4.6
   ATP + DGDP ⇌ ADP + DGTP  (cytosol)
   Genes: WP_010540450.1

67. Nucleoside triphosphate pyrophosphorylase (dgtp), EC 3.6.1.19
   DGTP + H2O → DGMP + H+ + Diphosphate  (cytosol)
   Genes: WP_010542369.1

68. Nucleoside triphosphate tripolyhydrolase, EC 3.1.5.1
   DGTP + H2O → Deoxyguanosine + Inorganic triphosphate  (cytosol)
   Genes: WP_010540494.1

69. Ribonucleoside-diphosphate reductase (UDP), EC 1.17.4.1
   Reduced thioredoxin + UDP → DUDP + H2O + Oxidized thioredoxin  (cytosol)
   Genes: WP_010539653.1 or WP_010541224.1

Subsystem: Nucleotide Salvage Pathway